Organism: Rhizobium lentis. Proteins placed by automatic annotation (unreviewed entries).

Member: L-erythrulose-1-phosphate isomerase (EC 5.3.1.33). Genes: GGI59_003071 (A0A7W8XF12), GGI59_005422 (A0A7W8XIV4), tpiA (GGI59_005751, A0A7W9CYA4)
  L-erythrulose 1-phosphate = D-erythrulose 4-phosphate [RHEA:49588]

Pathway: erythritol degradation (carbohydrate metabolism) in Rhizobium lentis.
